Riboflavin biosynthesis in Zymoseptoria tritici IPO323

Class: Cofactor biosynthesis. Proteins placed by automatic annotation (unreviewed entries).

Sub-pathway: 2-hydroxy-3-oxobutyl phosphate from D-ribulose 5-phosphate
Step 1 of 1: 3,4-dihydroxy-2-butanone-4-phosphate synthase (EC 4.1.99.12). Genes: MYCGRDRAFT_103868 (F9X7Z9)
  D-ribulose 5-phosphate = (2S)-2-hydroxy-3-oxobutyl phosphate + formate + H(+) [RHEA:18457]

Sub-pathway: riboflavin from 2-hydroxy-3-oxobutyl phosphate and 5-amino-6-(D-ribitylamino)uracil
Step 1 of 2: 6,7-dimethyl-8-ribityllumazine synthase (EC 2.5.1.78). Genes: MYCGRDRAFT_73778 (F9XF22)
  (2S)-2-hydroxy-3-oxobutyl phosphate + 5-amino-6-(D-ribitylamino)uracil = 6,7-dimethyl-8-(1-D-ribityl)lumazine + phosphate + 2 H2O + H(+) [RHEA:26152]
